Organism: Solemya velum gill symbiont. Proteins placed by automatic annotation (unreviewed entries).

Sub-pathway: CDP-diacylglycerol from sn-glycerol 3-phosphate
Step 3 of 3: phosphatidate cytidylyltransferase (EC 2.7.7.41). Genes: cdsA (JV46_15020, A0A0B0HFA6)
  a 1,2-diacyl-sn-glycero-3-phosphate + CTP + H(+) = a CDP-1,2-diacyl-sn-glycerol + diphosphate [RHEA:16229]

Pathway: CDP-diacylglycerol biosynthesis (phospholipid metabolism) in Solemya velum gill symbiont.
